Pathway: Cysteine and methionine metabolism - Streptomyces sediminicola SCSIO 75703
KEGG pathway ssel00270
Organism: Streptomyces sediminicola SCSIO 75703
The steps and any description are KEGG's general ones. This genome's genes are matched to them by orthology.
Only part of this genome's gene assignments is listed here.
Class: Metabolism > Amino acid metabolism

Cysteine biosynthesis, homocysteine + serine => cysteine (module M00338, complete in this genome):
(1) L-Serine + L-Homocysteine => L-Cystathionine. L-Serine + L-Homocysteine <=> L-Cystathionine + H2O (R01290, EC 4.2.1.22). Catalysed by cystathionine beta-synthase: VM636_18455.
(2) L-Cystathionine <=> L-Cysteine. L-Cystathionine + H2O <=> L-Cysteine + Ammonia + 2-Oxobutanoate (R01001, EC 4.4.1.1). Catalysed by cystathionine gamma-lyase: VM636_15475.

Methionine degradation (module M00035, partly present):
(1) L-Methionine => S-Adenosyl-L-methionine. Orthophosphate + Diphosphate + S-Adenosyl-L-methionine <=> ATP + L-Methionine + H2O (R00177, EC 2.5.1.6). Catalysed by S-adenosylmethionine synthetase: metK (VM636_25235).
(2) S-Adenosyl-L-methionine => S-Adenosyl-L-homocysteine. Reaction R04858.
(3) S-Adenosyl-L-homocysteine => L-Homocysteine. S-Adenosyl-L-homocysteine + H2O <=> Adenosine + L-Homocysteine (R00192, EC 3.13.2.1). Catalysed by adenosylhomocysteinase: ahcY (VM636_18745).
(4) L-Serine + L-Homocysteine => L-Cystathionine. Reaction R01290 (VM636_18455), as in step 1 of module M00338.

Further reactions:
- S-Methyl-5-thio-D-ribose 1-phosphate <=> S-Methyl-5-thio-D-ribulose 1-phosphate (R04420, EC 5.3.1.23). Catalysed by methylthioribose-1-phosphate isomerase: mtnA (VM636_18805).
- 4-Phospho-L-aspartate => L-Aspartate 4-semialdehyde. L-Aspartate 4-semialdehyde + Orthophosphate + NADP+ <=> 4-Phospho-L-aspartate + NADPH + H+ (R02291, EC 1.2.1.11). Catalysed by aspartate-semialdehyde dehydrogenase: VM636_14100, VM636_20340.
- L-Homoserine => O-Phospho-L-homoserine. ATP + L-Homoserine <=> ADP + O-Phospho-L-homoserine (R01771, EC 2.7.1.39). Catalysed by homoserine kinase: thrB (VM636_09610).
- L-Homocysteine => L-Methionine. 5-Methyltetrahydropteroyltri-L-glutamate + L-Homocysteine <=> Tetrahydropteroyltri-L-glutamate + L-Methionine (R04405, EC 2.1.1.14). Catalysed by 5-methyltetrahydropteroyltriglutamate--homocysteine methyltransferase: metE (VM636_29195).
- L-Homocysteine => L-Methionine. S-Methyl-L-methionine + L-Homocysteine <=> 2 L-Methionine (R11063, EC 2.1.1.10). Catalysed by homocysteine S-methyltransferase: mmuM (VM636_05145).
- (S)-2-Aminobutanoate => gamma-L-Glutamyl-L-2-aminobutyrate. ATP + L-Glutamate + (S)-2-Aminobutanoate <=> ADP + Orthophosphate + gamma-L-Glutamyl-L-2-aminobutyrate (R10993, EC 6.3.2.2). Catalysed by glutamate---cysteine ligase: egtA (VM636_01770).
- L-Cysteine <=> Pyruvate. L-Cysteine + H2O <=> Hydrogen sulfide + Pyruvate + Ammonia (R00782, EC 4.4.1.1). Catalysed by cystathionine gamma-lyase: VM636_15475.
- L-Cystine => Thiocysteine. L-Cystine + H2O <=> Pyruvate + Ammonia + Thiocysteine (R02408, EC 4.4.1.1). Catalysed by cystathionine gamma-lyase: VM636_15475.
- O-Phospho-L-serine <=> 3-Phosphonooxypyruvate. O-Phospho-L-serine + 2-Oxoglutarate <=> 3-Phosphonooxypyruvate + L-Glutamate (R04173, EC 2.6.1.52). Catalysed by phosphoserine aminotransferase: serC (VM636_17195).

Modules complete in this genome:
- Cysteine biosynthesis, homocysteine + serine => cysteine (M00338)
